Fatty acid beta-oxidation in Nyctibius grandis

Class: Lipid metabolism. Proteins placed by automatic annotation (unreviewed entries).

Member: carnitine O-palmitoyltransferase (EC 2.3.1.21). Genes: Cpt1a (NYCGRA_R08364, A0A7L2GCJ1)
  (R)-carnitine + hexadecanoyl-CoA = O-hexadecanoyl-(R)-carnitine + CoA [RHEA:12661]
Member: carnitine O-palmitoyltransferase (EC 2.3.1.21); carnitine O-octanoyltransferase (EC 2.3.1.137). Genes: Cpt2 (NYCGRA_R02250, A0A7L2GHH8)
  (R)-carnitine + hexadecanoyl-CoA = O-hexadecanoyl-(R)-carnitine + CoA [RHEA:12661]
  octanoyl-CoA + (R)-carnitine = O-octanoyl-(R)-carnitine + CoA [RHEA:17177]
  4,8-dimethylnonanoyl-CoA + (R)-carnitine = O-4,8-dimethylnonanoyl-(R)-carnitine + CoA [RHEA:44860]
  (5Z)-tetradecenoyl-CoA + (R)-carnitine = O-(5Z)-tetradecenoyl-(R)-carnitine + CoA [RHEA:44852]
  eicosanoyl-CoA + (R)-carnitine = O-eicosanoyl-(R)-carnitine + CoA [RHEA:44844]
  (9Z)-tetradecenoyl-CoA + (R)-carnitine = O-(9Z)-tetradecenoyl-(R)-carnitine + CoA [RHEA:44848]
  tetradecanoyl-CoA + (R)-carnitine = O-tetradecanoyl-(R)-carnitine + CoA [RHEA:44832]
  (R)-carnitine + (9Z)-octadecenoyl-CoA = O-(9Z)-octadecenoyl-(R)-carnitine + CoA [RHEA:44856]
  dodecanoyl-CoA + (R)-carnitine = O-dodecanoyl-R-carnitine + CoA [RHEA:40279]
  decanoyl-CoA + (R)-carnitine = O-decanoyl-(R)-carnitine + CoA [RHEA:44828]
  (R)-carnitine + octadecanoyl-CoA = O-octadecanoyl-(R)-carnitine + CoA [RHEA:44840]
Member: enoyl-CoA hydratase (EC 4.2.1.17); long-chain-3-hydroxyacyl-CoA dehydrogenase (EC 1.1.1.211). Genes: Hadha (NYCGRA_R14551, A0A7L2GGN6)
  a (3S)-3-hydroxyacyl-CoA = a (2E)-enoyl-CoA + H2O [RHEA:16105]
  a 4-saturated-(3S)-3-hydroxyacyl-CoA = a (3E)-enoyl-CoA + H2O [RHEA:20724]
  (3S)-hydroxyhexadecanoyl-CoA + NAD(+) = 3-oxohexadecanoyl-CoA + NADH + H(+) [RHEA:31159]
  (3S)-hydroxydecanoyl-CoA + NAD(+) = 3-oxodecanoyl-CoA + NADH + H(+) [RHEA:31187]
  (3S)-hydroxyoctanoyl-CoA + NAD(+) = 3-oxooctanoyl-CoA + NADH + H(+) [RHEA:31195]
  (3S)-hydroxyhexadecanoyl-CoA = (2E)-hexadecenoyl-CoA + H2O [RHEA:31163]
  (3S)-hydroxytetradecanoyl-CoA + NAD(+) = 3-oxotetradecanoyl-CoA + NADH + H(+) [RHEA:31167]
  (3S)-hydroxyoctanoyl-CoA = (2E)-octenoyl-CoA + H2O [RHEA:31199]
  (3S)-3-hydroxydodecanoyl-CoA = (2E)-dodecenoyl-CoA + H2O [RHEA:31075]
  (3S)-3-hydroxydodecanoyl-CoA + NAD(+) = 3-oxododecanoyl-CoA + NADH + H(+) [RHEA:31179]
  1'-[1,2-di-(9Z,12Z-octadecadienoyl)-sn-glycero-3-phospho]-3'-[1-(9Z,12Z-octadecadienoyl)-sn-glycero-3-phospho]-glycerol + (9Z)-octadecenoyl-CoA = 1'-[1,2-di-(9Z,12Z-octadecadienoyl)-sn-glycero-3-phospho]-3'-[1-(9Z,12Z-octadecadienoyl)-2-(9Z-octadecenoyl)-sn-glycero-3-phospho]-glycerol + CoA [RHEA:43676]
  a long-chain (3S)-3-hydroxy fatty acyl-CoA + NAD(+) = a long-chain 3-oxo-fatty acyl-CoA + NADH + H(+) [RHEA:52656]
  1'-[1,2-di-(9Z,12Z-octadecadienoyl)-sn-glycero-3-phospho]-3'-[1-(9Z,12Z-octadecadienoyl)-sn-glycero-3-phospho]-glycerol + hexadecanoyl-CoA = 1'-[1,2-di-(9Z,12Z-octadecadienoyl)-sn-glycero-3-phospho]-3'-[1-(9Z,12Z-octadecadienoyl)-2-hexadecanoyl-sn-glycero-3-phospho]-glycerol + CoA [RHEA:43680]
  1'-[1,2-di-(9Z,12Z-octadecadienoyl)-sn-glycero-3-phospho]-3'-[1-(9Z,12Z-octadecadienoyl)-sn-glycero-3-phospho]-glycerol + (9Z,12Z)-octadecadienoyl-CoA = 1',3'-bis-[1,2-di-(9Z,12Z-octadecadienoyl)-sn-glycero-3-phospho]-glycerol + CoA [RHEA:43672]
Member: carnitine O-octanoyltransferase (EC 2.3.1.137). Genes: Crot (NYCGRA_R08677, A0A7L2G346)
  octanoyl-CoA + (R)-carnitine = O-octanoyl-(R)-carnitine + CoA [RHEA:17177]
  4,8-dimethylnonanoyl-CoA + (R)-carnitine = O-4,8-dimethylnonanoyl-(R)-carnitine + CoA [RHEA:44860]
